Organism: Microbacterium aurantiacum. Proteins placed by automatic annotation (unreviewed entries).

Sub-pathway: UMP from uracil
Step 1 of 1: uracil phosphoribosyltransferase (EC 2.4.2.9). Genes: upp (XI38_10120, A0A0M9VKX9)
  UMP + diphosphate = 5-phospho-alpha-D-ribose 1-diphosphate + uracil [RHEA:13017]

Pathway: UMP biosynthesis via salvage pathway (pyrimidine metabolism) in Microbacterium aurantiacum.
